AGORA2 Abiotrophia defectiva ATCC 49176: Vitamin B12 metabolism
Organism: Abiotrophia defectiva ATCC 49176
5 reactions.

- ATP + Cobinamide + H+ <=> Adenosyl cobinamide + triphosphate(5-) in the cytosol. Cobinamide adenyltransferase (EC 2.5.1.17), no gene assigned.
- Adenosyl cobinamide + GTP => Adenosyl cobinamide phosphate + GDP + H+ in the cytosol. Adenosyl cobinamide kinase (GTP) (EC 2.7.1.156), no gene assigned.
- Adenosyl cobinamide phosphate + GTP + H+ => Adenosine-GDP-cobinamide + Diphosphate in the cytosol. Adenosyl cobinamide phosphate guanyltransferase (EC 2.7.1.156), no gene assigned.
- Adenosine-GDP-cobinamide + N1-(alpha-D-ribosyl)-5,6-dimethylbenzimidazole => Adenosylcobalamin + GMP + H+ in the cytosol. Adenosylcobalamin 5-phosphate synthase (EC 3.1.3.73), no gene assigned.
- N1-(5-Phospho-alpha-D-ribosyl)-5,6-dimethylbenzimidazole + H2O => phosphate + N1-(alpha-D-ribosyl)-5,6-dimethylbenzimidazole in the cytosol. alpha-ribazole 5-phosphate phosphatase (EC 3.1.3.-), no gene assigned.